Aminosugar metabolism in Lactobacillus vaginalis ERR2221166
Subsystem of AGORA2 Lactobacillus vaginalis ERR2221166, a genome-scale metabolic model of Lactobacillus vaginalis ERR2221166, version 2.01. It holds 8 reactions and 7 genes.
Reactions are grouped by the subsystem they have in other AGORA2 strains.

1. Glutamine-Fructose-6-Phosphate Transaminase, EC 2.6.1.16
   D-Fructose 6-phosphate + L-glutamine => D-Glucosamine 6-phosphate + L-glutamate  (cytoplasm)
   Genes: ERR2221166.contigs.RAST.CDS.1600

2. UDP-N-Acetylglucosamine Diphosphorylase, EC 2.7.7.23
   N-Acetyl-D-glucosamine 1-phosphate + H+ + UTP => Diphosphate + UDP-N-acetyl-alpha-D-glucosamine(2-)  (cytoplasm)
   Genes: ERR2221166.contigs.RAST.CDS.1793 and ERR2221166.contigs.RAST.CDS.1793

3. UDP-N-acetylglucosamine 2-epimerase, EC 5.1.3.14
   UDP-N-acetyl-alpha-D-glucosamine(2-) <=> UDP-N-acetyl-D-mannosamine  (cytoplasm)
   Genes: ERR2221166.contigs.RAST.CDS.1908

4. beta-1,4-N-acetylmannosaminyltransferase, EC 2.4.1.187
   UDP-N-acetyl-D-mannosamine + Undecaprenyl diphospho N-acetyl-glucosamine <=> N-Acetyl-beta-D-mannosaminyl-1,4-N-acetyl-D- glucosaminyldiphosphoundecaprenol + H+ + UDP  (cytoplasm)

5. UDP-N-acetyl-D-glucosamine 2-epimerase (Hydrolysis), EC 3.2.1.183, 5.1.3.14, 5.1.3.7
   H2O + UDP-N-acetyl-alpha-D-glucosamine(2-) <=> N-acetyl-D-mannosamine + H+ + UDP  (cytoplasm)
   Genes: ERR2221166.contigs.RAST.CDS.1908

6. UDP-N-Acetylglucosamine 4-Epimerase, EC 5.1.3.7
   UDP-N-acetyl-alpha-D-glucosamine(2-) <=> UDP-N-acetyl-D-galactosamine(2-)  (cytoplasm)
   Genes: ERR2221166.contigs.RAST.CDS.972

7. UDP-N-acetylglucosamine 1-carboxyvinyltransferase (EC 2.5.1.7)
   Phosphoenolpyruvate + UDP-N-acetyl-alpha-D-glucosamine(2-) <=> phosphate + UDP-N-acetyl-3-O-(1-carboxyvinyl)-D-glucosamine  (cytoplasm)
   Genes: ERR2221166.contigs.RAST.CDS.541 or ERR2221166.contigs.RAST.CDS.1803

8. UDPgalactopyranose mutase, EC 5.4.99.9
   UDP-D-galactose(2-) => UDP-D-galacto-1,4-furanose  (cytoplasm)
   Genes: ERR2221166.contigs.RAST.CDS.1889